Organism: Cellulophaga lytica DSM 7489. Proteins placed by automatic annotation (unreviewed entries).

Other members. Genes: Celly_2655 (F0R9X7)

Pathway: L-phenylalanine degradation (amino-acid degradation) in Cellulophaga lytica DSM 7489.
